# Pyruvate metabolism - Apirhabdus apintestini
KEGG pathway aapt00620
Organism: Apirhabdus apintestini (Prokaryotes > Bacteria > Enterobacteria > Apirhabdus)
Projected from a reference pathway through KEGG orthologs, so not all of it need apply to this organism.
Only part of this genome's gene assignments is listed here.
Class: Metabolism > Carbohydrate metabolism

[Reactions]
Fumarate => Succinate. Quinone + Succinate <=> Hydroquinone + Fumarate (R02164, EC 1.3.5.1). Catalysed by succinate dehydrogenase iron-sulfur subunit: QNH14_01645.
Ethanol <=> Acetaldehyde. Ethanol + NAD+ <=> Acetaldehyde + NADH + H+ (R00754, EC 1.1.1.1). Catalysed by alcohol dehydrogenase, propanol-preferring: adhP (QNH14_13485); alcohol dehydrogenase: fucO (QNH14_21230).
